Eif3e
Organism: Mus musculus (translated from human by orthology)
Identifier: P60229
Protein name: Eukaryotic translation initiation factor 3 subunit E

Regulation collected from pathway and interaction resources:
1. Atm (Serine-protein kinase ATM) acts on Eif3e [SPIKE; PMID 17525332]
2. Myc (Myc proto-oncogene protein) activates Eif3e [SPIKE; PMID 17093053]
3. Signalling regulators without a cited paper, each activates Eif3e: Eif5, Mlst8, Mtor, Rptor [Wang]
4. Ar (Androgen receptor) regulates transcription of Eif3e [HTRIdb; PMID 20610535]
5. Binding partners, no direction known: Cops6 [HPRD, Lit-BM-17; PMID 12220626]; Cops7b [HPRD, SPIKE; PMID 12220626, 16189514]; Ddx24 [HPRD, SPIKE; PMID 16169070]; Eif3a [HINT, IntAct, SPIKE, Wang; PMID 17353931, 23623729, 33961781, 35271311, 17145710]; Eif3b [HINT, IntAct, Wang; PMID 18599441, 18628297, 33961781, 35271311]; Eif3c [HINT, HPRD, IntAct, Wang; PMID 10504338, 23623729, 25171412, 32680882, 32883864, 33289941, 33961781, 35489072, 37802027, 38287194, 38641729]; Eif3d [DIP, HINT, InnateDB, IntAct, Wang; PMID 18599441, 23623729, 20890303, 32680882, 32883864, 33289941, 33961781, 35489072, 37802027, 38287194, 38641729, 18628297]; Eif3f [HINT, Wang; PMID 23623729, 32680882, 32883864, 33289941, 33961781, 35489072, 37802027, 38641729]; Eif3g [HINT, Wang; PMID 33961781, 35271311]; Eif3h [HINT, Wang; PMID 19615732, 23623729, 33961781]; Eif3i [HINT, Wang; PMID 33961781, 35271311]; Eif3k [HINT, IntAct, Wang; PMID 18599441, 23623729, 33961781, 35271311, 35489072, 37802027]; Eif3l [DIP, HINT, HPRD, IntAct, SPIKE, Wang; PMID 18599441, 23623729, 25171412, 29401259, 32680882, 32883864, 33289941, 33961781, 35489072, 37802027, 38287194, 38641729, 11590142, 16189514]; Eif3m [HINT, Wang; PMID 23623729, 33961781, 35271311]; Epas1 [HPRD, InnateDB, IntAct, Lit-BM-17; PMID 17324924]; Gpaa1 [HPRD, SPIKE; PMID 16169070]; Gpbp1l1 [HINT, HPRD, IntAct, SPIKE; PMID 33961781, 16189514, 17145710]; Hap1 [HPRD, SPIKE; PMID 16169070, 16713569]; Ifit1 [HINT, HPRD, InnateDB, SPIKE; PMID 10644362, 11118224, 15561726, 16189514]; Ifit1bl1 [HINT, HPRD, InnateDB, SPIKE; PMID 10644362, 11118224, 15561726, 16189514]; Ifit1bl2 [HINT, HPRD, InnateDB, SPIKE; PMID 10644362, 11118224, 15561726, 16189514]; Ndrg1 [HPRD, SPIKE; PMID 17220478, 17145710]; Npm1 [HINT, IntAct, Lit-BM-17; PMID 26496610, 21988832, 23402259]; Nsf [HPRD, SPIKE; PMID 16169070]; Prrc2a [HPRD, SPIKE; PMID 14667819, 16713569]; Rundc3a [HPRD, HuRI, IntAct, SPIKE; PMID 16189514, 25416956]; Smad9 [HPRD, SPIKE; PMID 15231748, 16189514]; Trim27 [HPRD, IntAct, Lit-BM-17; PMID 10504338]